DTDP-L-rhamnose biosynthesis in Komagataeibacter xylinus

Class: Carbohydrate biosynthesis. Proteins placed by automatic annotation (unreviewed entries).

Member: dTDP-4-dehydrorhamnose 3,5-epimerase (EC 5.1.3.13). Genes: rfbC (CFR75_04285, A0A318PKB1)
  dTDP-4-dehydro-6-deoxy-alpha-D-glucose = dTDP-4-dehydro-beta-L-rhamnose [RHEA:16969]
Member: dTDP-4-dehydrorhamnose reductase (EC 1.1.1.133). Genes: rfbD (CFR75_04290, A0A318PQF0)
  dTDP-beta-L-rhamnose + NADP(+) = dTDP-4-dehydro-beta-L-rhamnose + NADPH + H(+) [RHEA:21796]
